# External stimuli response > toxic compounds > arsenic > glutathione-mediated detoxification > phytochelatin synthase (PCS)

Organism: Trifolium pratense
Source: MapMan bin assignment (PLAZA 5.0)

Genes assigned to this bin (9):
- TPR.G14223
- TPR.G15010
- TPR.G39536
- TPR.G9193
- TPR.G9206
- TPR.G9275
- TPR.G9278
- TPR.G9285
- TPR.G9387

Identifier: 26.7.2.3.1
Parent bin: External stimuli response > toxic compounds > arsenic > glutathione-mediated detoxification
